Phospholipid metabolism in Thermococcus siculi

Class: Lipid metabolism. Proteins placed by automatic annotation (unreviewed entries).

Member: archaetidylinositol phosphate synthase (EC 2.7.8.39). Genes: A3L11_10750 (A0A2Z2MV73)
  CDP-2,3-bis-O-(phytanyl)-sn-glycerol + 1D-myo-inositol 3-phosphate = saturated 1-archaetidyl-1D-myo-inositol 3-phosphate + CMP + H(+) [RHEA:36823]
